Pathway: Viral life cycle - HIV-1 - Halosimplex pelagicum
KEGG pathway hpel03250
Organism: Halosimplex pelagicum (Prokaryotes > Archaea > Methanobacteriota > Halosimplex)
Projected from a reference pathway through KEGG orthologs, so not all of it need apply to this organism.
Class: Genetic Information Processing > Information processing in viruses

[Genes]
* HZS54_22645: peptidylprolyl isomerase [K03767; EC 5.2.1.8]
* HZS54_02695: DNA-directed RNA polymerase, subunit E'' [K15171]
* HZS54_01005: transcription elongation factor Spt5 [K15172]
